UDP-N-acetyl-alpha-D-glucosamine biosynthesis in Falsigemmobacter faecalis

Class: Nucleotide-sugar biosynthesis. Proteins placed by automatic annotation (unreviewed entries).

Sub-pathway: UDP-N-acetyl-alpha-D-glucosamine from N-acetyl-alpha-D-glucosamine 1-phosphate
Step 1 of 1: UDP-N-acetylglucosamine diphosphorylase (EC 2.7.7.23); glucosamine-1-phosphate N-acetyltransferase (EC 2.3.1.157). Genes: glmU (EG244_18210, A0A3P3D500), glmU (EG244_16745, A0A3P3D9Z7)
  N-acetyl-alpha-D-glucosamine 1-phosphate + UTP + H(+) = UDP-N-acetyl-alpha-D-glucosamine + diphosphate [RHEA:13509]
  alpha-D-glucosamine 1-phosphate + acetyl-CoA = N-acetyl-alpha-D-glucosamine 1-phosphate + CoA + H(+) [RHEA:13725]
